# Ets1
Organism: Rattus norvegicus (translated from human by orthology)
Evidence: text mining, prediction, high-throughput screens or automatic expansion of pathway diagrams; not curated as such by hand
Identifier: P41156
Protein name: Protein C-ets-1

Text-mined or predicted regulation:
- Phosphorylation at Ser251 by Acvr1 [PhosphoNetworks]